Phospholipid metabolism in Callithrix jacchus (part 1 of 2)

Class: Lipid metabolism. Proteins placed by automatic annotation (unreviewed entries).

Member: 1-acylglycerophosphocholine O-acyltransferase (EC 2.3.1.23); 1-acylglycerol-3-phosphate O-acyltransferase (EC 2.3.1.51); 1-alkylglycerophosphocholine O-acetyltransferase (EC 2.3.1.67); plasmalogen synthase (EC 2.3.1.25). Genes: LPCAT2 (F7H2J9)
  a 1-acyl-sn-glycero-3-phosphocholine + an acyl-CoA = a 1,2-diacyl-sn-glycero-3-phosphocholine + CoA [RHEA:12937]
  1-hexadecanoyl-sn-glycero-3-phosphocholine + (9Z)-octadecenoyl-CoA = 1-hexadecanoyl-2-(9Z-octadecenoyl)-sn-glycero-3-phosphocholine + CoA [RHEA:35991]
  a 1-acyl-sn-glycero-3-phosphate + an acyl-CoA = a 1,2-diacyl-sn-glycero-3-phosphate + CoA [RHEA:19709]
  a 1-O-alkyl-sn-glycero-3-phosphocholine + acetyl-CoA = a 1-O-alkyl-2-acetyl-sn-glycero-3-phosphocholine + CoA [RHEA:18461]
  a 1-O-(1Z-alkenyl)-sn-glycero-3-phosphocholine + an acyl-CoA = a 1-O-(1Z-alkenyl)-2-acyl-sn-glycero-3-phosphocholine + CoA [RHEA:10344]
  1-O-hexadecyl-sn-glycero-3-phosphocholine + acetyl-CoA = 1-O-hexadecyl-2-acetyl-sn-glycero-3-phosphocholine + CoA [RHEA:37719]
  1-hexadecanoyl-sn-glycero-3-phosphocholine + acetyl-CoA = 1-hexadecanoyl-2-acetyl-sn-glycero-3-phosphocholine + CoA [RHEA:37703]
  1-hexadecanoyl-sn-glycero-3-phosphate + (9Z)-octadecenoyl-CoA = 1-hexadecanoyl-2-(9Z-octadecenoyl)-sn-glycero-3-phosphate + CoA [RHEA:33187]
  1-(9Z-octadecenoyl)-sn-glycero-3-phosphate + (9Z)-octadecenoyl-CoA = 1,2-di-(9Z-octadecenoyl)-sn-glycero-3-phosphate + CoA [RHEA:37131]
  1-octadecanoyl-sn-glycero-3-phosphocholine + acetyl-CoA = 1-octadecanoyl-2-acetyl-sn-glycero-3-phosphocholine + CoA [RHEA:37707]
  a 1-O-(1Z-alkenyl)-sn-glycero-3-phosphocholine + acetyl-CoA = 1-O-(1Z)-alkenyl-2-acetyl-sn-glycero-3-phosphocholine + CoA [RHEA:37711]
  1-(9Z-octadecenoyl)-sn-glycero-3-phosphate + hexadecanoyl-CoA = 1-(9Z)-octadecenoyl-2-hexadecanoyl-sn-glycero-3-phosphate + CoA [RHEA:37143]
  heptadecanoyl-CoA + 1-(9Z-octadecenoyl)-sn-glycero-3-phosphate = 1-(9Z)-octadecenoyl-2-heptadecanoyl-sn-glycero-3-phosphate + CoA [RHEA:37155]
  1-O-octadecyl-sn-glycero-3-phosphocholine + acetyl-CoA = 1-O-octadecyl-2-acetyl-sn-glycero-3-phosphocholine + CoA [RHEA:37699]
  1-octadecanoyl-sn-glycero-3-phosphate + (9Z)-octadecenoyl-CoA = 1-octadecanoyl-2-(9Z-octadecenoyl)-sn-glycero-3-phosphate + CoA [RHEA:37163]
  1-O-octadecyl-sn-glycero-3-phosphocholine + (5Z,8Z,11Z,14Z)-eicosatetraenoyl-CoA = 1-O-octadecyl-2-(5Z,8Z,11Z,14Z)-eicosatetraenoyl-sn-glycero-3-phosphocholine + CoA [RHEA:37747]
  1-(9Z-octadecenoyl)-sn-glycero-3-phosphate + (9Z,12Z)-octadecadienoyl-CoA = 1-(9Z)-octadecenoyl-2-(9Z,12Z)-octadecadienoyl-sn-glycero-3-phosphate + CoA [RHEA:37159]
  pentadecanoyl-CoA + 1-(9Z-octadecenoyl)-sn-glycero-3-phosphate = 1-(9Z)-octadecenoyl-2-pentadecanoyl-sn-glycero-3-phosphate + CoA [RHEA:37175]
  nonadecanoyl-CoA + 1-(9Z-octadecenoyl)-sn-glycero-3-phosphate = 1-(9Z)-octadecenoyl-2-nonadecanoyl-sn-glycero-3-phosphate + CoA [RHEA:37595]
  1-heptadecanoyl-sn-glycero-3-phosphate + (9Z)-octadecenoyl-CoA = 1-heptadecanoyl-2-(9Z)-octadecenoyl-sn-glycero-3-phosphate + CoA [RHEA:37151]
  1-(9Z-octadecenoyl)-sn-glycero-3-phosphate + tetradecanoyl-CoA = 1-(9Z)-octadecenoyl-2-tetradecanoyl-sn-glycero-3-phosphate + CoA [RHEA:37171]
Member: 1-acylglycerophosphocholine O-acyltransferase (EC 2.3.1.23); 1-acylglycerol-3-phosphate O-acyltransferase (EC 2.3.1.51); 1-alkylglycerophosphocholine O-acetyltransferase (EC 2.3.1.67); plasmalogen synthase (EC 2.3.1.25). Genes: LPCAT2 (U3C971)
  a 1-acyl-sn-glycero-3-phosphocholine + an acyl-CoA = a 1,2-diacyl-sn-glycero-3-phosphocholine + CoA [RHEA:12937]
  1-hexadecanoyl-sn-glycero-3-phosphocholine + (9Z)-octadecenoyl-CoA = 1-hexadecanoyl-2-(9Z-octadecenoyl)-sn-glycero-3-phosphocholine + CoA [RHEA:35991]
  a 1-acyl-sn-glycero-3-phosphate + an acyl-CoA = a 1,2-diacyl-sn-glycero-3-phosphate + CoA [RHEA:19709]
  a 1-O-alkyl-sn-glycero-3-phosphocholine + acetyl-CoA = a 1-O-alkyl-2-acetyl-sn-glycero-3-phosphocholine + CoA [RHEA:18461]
  1-O-hexadecyl-sn-glycero-3-phosphocholine + acetyl-CoA = 1-O-hexadecyl-2-acetyl-sn-glycero-3-phosphocholine + CoA [RHEA:37719]
  1-hexadecanoyl-sn-glycero-3-phosphocholine + acetyl-CoA = 1-hexadecanoyl-2-acetyl-sn-glycero-3-phosphocholine + CoA [RHEA:37703]
  a 1-O-(1Z-alkenyl)-sn-glycero-3-phosphocholine + an acyl-CoA = a 1-O-(1Z-alkenyl)-2-acyl-sn-glycero-3-phosphocholine + CoA [RHEA:10344]
  1-hexadecanoyl-sn-glycero-3-phosphate + (9Z)-octadecenoyl-CoA = 1-hexadecanoyl-2-(9Z-octadecenoyl)-sn-glycero-3-phosphate + CoA [RHEA:33187]
  1-(9Z-octadecenoyl)-sn-glycero-3-phosphate + (9Z)-octadecenoyl-CoA = 1,2-di-(9Z-octadecenoyl)-sn-glycero-3-phosphate + CoA [RHEA:37131]
  1-heptadecanoyl-sn-glycero-3-phosphate + (9Z)-octadecenoyl-CoA = 1-heptadecanoyl-2-(9Z)-octadecenoyl-sn-glycero-3-phosphate + CoA [RHEA:37151]
  1-(9Z-octadecenoyl)-sn-glycero-3-phosphate + (9Z,12Z)-octadecadienoyl-CoA = 1-(9Z)-octadecenoyl-2-(9Z,12Z)-octadecadienoyl-sn-glycero-3-phosphate + CoA [RHEA:37159]
  pentadecanoyl-CoA + 1-(9Z-octadecenoyl)-sn-glycero-3-phosphate = 1-(9Z)-octadecenoyl-2-pentadecanoyl-sn-glycero-3-phosphate + CoA [RHEA:37175]
  1-O-octadecyl-sn-glycero-3-phosphocholine + acetyl-CoA = 1-O-octadecyl-2-acetyl-sn-glycero-3-phosphocholine + CoA [RHEA:37699]
  nonadecanoyl-CoA + 1-(9Z-octadecenoyl)-sn-glycero-3-phosphate = 1-(9Z)-octadecenoyl-2-nonadecanoyl-sn-glycero-3-phosphate + CoA [RHEA:37595]
  a 1-O-(1Z-alkenyl)-sn-glycero-3-phosphocholine + acetyl-CoA = 1-O-(1Z)-alkenyl-2-acetyl-sn-glycero-3-phosphocholine + CoA [RHEA:37711]
  1-octadecanoyl-sn-glycero-3-phosphocholine + acetyl-CoA = 1-octadecanoyl-2-acetyl-sn-glycero-3-phosphocholine + CoA [RHEA:37707]
  1-O-octadecyl-sn-glycero-3-phosphocholine + (5Z,8Z,11Z,14Z)-eicosatetraenoyl-CoA = 1-O-octadecyl-2-(5Z,8Z,11Z,14Z)-eicosatetraenoyl-sn-glycero-3-phosphocholine + CoA [RHEA:37747]
  1-octadecanoyl-sn-glycero-3-phosphate + (9Z)-octadecenoyl-CoA = 1-octadecanoyl-2-(9Z-octadecenoyl)-sn-glycero-3-phosphate + CoA [RHEA:37163]
  1-(9Z-octadecenoyl)-sn-glycero-3-phosphate + hexadecanoyl-CoA = 1-(9Z)-octadecenoyl-2-hexadecanoyl-sn-glycero-3-phosphate + CoA [RHEA:37143]
  heptadecanoyl-CoA + 1-(9Z-octadecenoyl)-sn-glycero-3-phosphate = 1-(9Z)-octadecenoyl-2-heptadecanoyl-sn-glycero-3-phosphate + CoA [RHEA:37155]
  1-(9Z-octadecenoyl)-sn-glycero-3-phosphate + tetradecanoyl-CoA = 1-(9Z)-octadecenoyl-2-tetradecanoyl-sn-glycero-3-phosphate + CoA [RHEA:37171]
Member: 1-acylglycerophosphocholine O-acyltransferase (EC 2.3.1.23); 1-acylglycerol-3-phosphate O-acyltransferase (EC 2.3.1.51); 1-alkylglycerophosphocholine O-acetyltransferase (EC 2.3.1.67); plasmalogen synthase (EC 2.3.1.25). Genes: LPCAT1 (A0A8I4A419)
  a 1-acyl-sn-glycero-3-phosphocholine + an acyl-CoA = a 1,2-diacyl-sn-glycero-3-phosphocholine + CoA [RHEA:12937]
  1-hexadecanoyl-sn-glycero-3-phosphocholine + (9Z)-octadecenoyl-CoA = 1-hexadecanoyl-2-(9Z-octadecenoyl)-sn-glycero-3-phosphocholine + CoA [RHEA:35991]
  a 1-acyl-sn-glycero-3-phosphate + an acyl-CoA = a 1,2-diacyl-sn-glycero-3-phosphate + CoA [RHEA:19709]
  (9Z,12Z)-octadecadienoyl-CoA + 1-hexadecanoyl-sn-glycero-3-phosphocholine = 1-hexadecanoyl-2-(9Z,12Z-octadecadienoyl)-sn-glycero-3-phosphocholine + CoA [RHEA:35995]
  a 1-O-alkyl-sn-glycero-3-phosphocholine + acetyl-CoA = a 1-O-alkyl-2-acetyl-sn-glycero-3-phosphocholine + CoA [RHEA:18461]
  a 1-O-(1Z-alkenyl)-sn-glycero-3-phosphocholine + an acyl-CoA = a 1-O-(1Z-alkenyl)-2-acyl-sn-glycero-3-phosphocholine + CoA [RHEA:10344]
  1-tetradecanoyl-sn-glycero-3-phosphocholine + hexadecanoyl-CoA = 1-tetradecanoyl-2-hexadecanoyl-sn-glycero-3-phosphocholine + CoA [RHEA:37655]
  1-dodecanoyl-sn-glycero-3-phosphocholine + hexadecanoyl-CoA = 1-dodecanoyl-2-hexadecanoyl-sn-glycero-3-phosphocholine + CoA [RHEA:37511]
  1-hexadecanoyl-sn-glycero-3-phosphocholine + hexadecanoyl-CoA = 1,2-dihexadecanoyl-sn-glycero-3-phosphocholine + CoA [RHEA:35983]
  1-O-hexadecyl-sn-glycero-3-phosphocholine + acetyl-CoA = 1-O-hexadecyl-2-acetyl-sn-glycero-3-phosphocholine + CoA [RHEA:37719]
  1-octadecanoyl-sn-glycero-3-phosphocholine + hexadecanoyl-CoA = 1-octadecanoyl-2-hexadecanoyl-sn-glycero-3-phosphocholine + CoA [RHEA:37527]
  1-hexadecanoyl-sn-glycero-3-phosphocholine + acetyl-CoA = 1-hexadecanoyl-2-acetyl-sn-glycero-3-phosphocholine + CoA [RHEA:37703]
  1-(9Z-octadecenoyl)-sn-glycero-3-phosphocholine + hexadecanoyl-CoA = 1-(9Z-octadecenoyl)-2-hexadecanoyl-sn-glycero-3-phosphocholine + CoA [RHEA:37383]
  dodecanoyl-CoA + 1-hexadecanoyl-sn-glycero-3-phosphocholine = 1-hexadecanoyl-2-dodecanoyl-sn-glycero-3-phosphocholine + CoA [RHEA:37515]
  a 1-acyl-sn-glycero-3-phosphocholine + hexadecanoyl-CoA = 1-acyl-2-hexadecanoyl-sn-glycero-3-phosphocholine + CoA [RHEA:37803]
  (4Z,7Z,10Z,13Z,16Z,19Z)-docosahexaenoyl-CoA + 1-hexadecanoyl-sn-glycero-3-phosphocholine = 1-hexadecanoyl-2-(4Z,7Z,10Z,13Z,16Z,19Z-docosahexaenoyl)-sn-glycero-3-phosphocholine + CoA [RHEA:37475]
  1-acyl-sn-glycero-3-phospho-(1'-sn-glycerol) + an acyl-CoA = a 1,2-diacyl-sn-glycero-3-phospho-(1'-sn-glycerol) + CoA [RHEA:33203]
  1-acyl-sn-glycero-3-phospho-(1'-sn-glycerol) + hexadecanoyl-CoA = 1-acyl-2-hexadecanoyl-sn-glycero-3-phospho-(1'-sn-glycerol) + CoA [RHEA:37807]
  eicosanoyl-CoA + 1-hexadecanoyl-sn-glycero-3-phosphocholine = 1-hexadecanoyl-2-eicosanoyl-sn-glycero-3-phosphocholine + CoA [RHEA:43264]
  1-hexadecanoyl-sn-glycero-3-phospho-(1'-sn-glycerol) + hexadecanoyl-CoA = 1,2-dihexadecanoyl-sn-glycero-3-phospho-(1'-sn-glycerol) + CoA [RHEA:35851]
  hexanoyl-CoA + 1-hexadecanoyl-sn-glycero-3-phosphocholine = 1-hexadecanoyl-2-hexanoyl-sn-glycero-3-phosphocholine + CoA [RHEA:37855]
  1-O-octadecyl-sn-glycero-3-phosphocholine + hexadecanoyl-CoA = 1-O-octadecyl-2-hexadecanoyl-sn-glycero-3-phosphocholine + CoA [RHEA:37839]
  1-eicosanoyl-sn-glycero-3-phosphocholine + hexadecanoyl-CoA = 1-eicosanoyl-2-hexadecanoyl-sn-glycero-3-phosphocholine + CoA [RHEA:37843]
  a 1-O-(1Z-alkenyl)-sn-glycero-3-phosphocholine + hexadecanoyl-CoA = 1-O-(1Z)-alkenyl-2-hexadecanoyl-sn-glycero-3-phosphocholine + CoA [RHEA:37819]
  tetradecanoyl-CoA + 1-hexadecanoyl-sn-glycero-3-phosphocholine = 1-hexadecanoyl-2-tetradecanoyl-sn-glycero-3-phosphocholine + CoA [RHEA:37867]
  1-O-hexadecyl-sn-glycero-3-phosphocholine + hexadecanoyl-CoA = 1-O-hexadecyl-2-hexadecanoyl-sn-glycero-3-phosphocholine + CoA [RHEA:37811]
  octanoyl-CoA + 1-hexadecanoyl-sn-glycero-3-phosphocholine = 1-hexadecanoyl-2-octanoyl-sn-glycero-3-phosphocholine + CoA [RHEA:37859]
  decanoyl-CoA + 1-hexadecanoyl-sn-glycero-3-phosphocholine = 1-hexadecanoyl-2-decanoyl-sn-glycero-3-phosphocholine + CoA [RHEA:37863]
  a 1-acyl-sn-glycero-3-phosphate + hexadecanoyl-CoA = 1-acyl-2-hexadecanoyl-sn-glycero-3-phosphate + CoA [RHEA:33315]
Member: 1-acylglycerophosphocholine O-acyltransferase (EC 2.3.1.23); 1-acylglycerol-3-phosphate O-acyltransferase (EC 2.3.1.51); 1-alkylglycerophosphocholine O-acetyltransferase (EC 2.3.1.67); plasmalogen synthase (EC 2.3.1.25). Genes: LPCAT1 (A0A8I3VYE6)
  a 1-acyl-sn-glycero-3-phosphocholine + an acyl-CoA = a 1,2-diacyl-sn-glycero-3-phosphocholine + CoA [RHEA:12937]
  1-hexadecanoyl-sn-glycero-3-phosphocholine + (9Z)-octadecenoyl-CoA = 1-hexadecanoyl-2-(9Z-octadecenoyl)-sn-glycero-3-phosphocholine + CoA [RHEA:35991]
  a 1-acyl-sn-glycero-3-phosphate + an acyl-CoA = a 1,2-diacyl-sn-glycero-3-phosphate + CoA [RHEA:19709]
  (9Z,12Z)-octadecadienoyl-CoA + 1-hexadecanoyl-sn-glycero-3-phosphocholine = 1-hexadecanoyl-2-(9Z,12Z-octadecadienoyl)-sn-glycero-3-phosphocholine + CoA [RHEA:35995]
  a 1-O-alkyl-sn-glycero-3-phosphocholine + acetyl-CoA = a 1-O-alkyl-2-acetyl-sn-glycero-3-phosphocholine + CoA [RHEA:18461]
  1-tetradecanoyl-sn-glycero-3-phosphocholine + hexadecanoyl-CoA = 1-tetradecanoyl-2-hexadecanoyl-sn-glycero-3-phosphocholine + CoA [RHEA:37655]
  1-dodecanoyl-sn-glycero-3-phosphocholine + hexadecanoyl-CoA = 1-dodecanoyl-2-hexadecanoyl-sn-glycero-3-phosphocholine + CoA [RHEA:37511]
  a 1-O-(1Z-alkenyl)-sn-glycero-3-phosphocholine + an acyl-CoA = a 1-O-(1Z-alkenyl)-2-acyl-sn-glycero-3-phosphocholine + CoA [RHEA:10344]
  1-hexadecanoyl-sn-glycero-3-phosphocholine + hexadecanoyl-CoA = 1,2-dihexadecanoyl-sn-glycero-3-phosphocholine + CoA [RHEA:35983]
  1-octadecanoyl-sn-glycero-3-phosphocholine + hexadecanoyl-CoA = 1-octadecanoyl-2-hexadecanoyl-sn-glycero-3-phosphocholine + CoA [RHEA:37527]
  1-O-hexadecyl-sn-glycero-3-phosphocholine + acetyl-CoA = 1-O-hexadecyl-2-acetyl-sn-glycero-3-phosphocholine + CoA [RHEA:37719]
  1-hexadecanoyl-sn-glycero-3-phosphocholine + acetyl-CoA = 1-hexadecanoyl-2-acetyl-sn-glycero-3-phosphocholine + CoA [RHEA:37703]
  1-(9Z-octadecenoyl)-sn-glycero-3-phosphocholine + hexadecanoyl-CoA = 1-(9Z-octadecenoyl)-2-hexadecanoyl-sn-glycero-3-phosphocholine + CoA [RHEA:37383]
  dodecanoyl-CoA + 1-hexadecanoyl-sn-glycero-3-phosphocholine = 1-hexadecanoyl-2-dodecanoyl-sn-glycero-3-phosphocholine + CoA [RHEA:37515]
  (4Z,7Z,10Z,13Z,16Z,19Z)-docosahexaenoyl-CoA + 1-hexadecanoyl-sn-glycero-3-phosphocholine = 1-hexadecanoyl-2-(4Z,7Z,10Z,13Z,16Z,19Z-docosahexaenoyl)-sn-glycero-3-phosphocholine + CoA [RHEA:37475]
  a 1-acyl-sn-glycero-3-phosphocholine + hexadecanoyl-CoA = 1-acyl-2-hexadecanoyl-sn-glycero-3-phosphocholine + CoA [RHEA:37803]
  1-acyl-sn-glycero-3-phospho-(1'-sn-glycerol) + an acyl-CoA = a 1,2-diacyl-sn-glycero-3-phospho-(1'-sn-glycerol) + CoA [RHEA:33203]
  1-O-octadecyl-sn-glycero-3-phosphocholine + hexadecanoyl-CoA = 1-O-octadecyl-2-hexadecanoyl-sn-glycero-3-phosphocholine + CoA [RHEA:37839]
  1-hexadecanoyl-sn-glycero-3-phospho-(1'-sn-glycerol) + hexadecanoyl-CoA = 1,2-dihexadecanoyl-sn-glycero-3-phospho-(1'-sn-glycerol) + CoA [RHEA:35851]
  hexanoyl-CoA + 1-hexadecanoyl-sn-glycero-3-phosphocholine = 1-hexadecanoyl-2-hexanoyl-sn-glycero-3-phosphocholine + CoA [RHEA:37855]
  eicosanoyl-CoA + 1-hexadecanoyl-sn-glycero-3-phosphocholine = 1-hexadecanoyl-2-eicosanoyl-sn-glycero-3-phosphocholine + CoA [RHEA:43264]
  1-acyl-sn-glycero-3-phospho-(1'-sn-glycerol) + hexadecanoyl-CoA = 1-acyl-2-hexadecanoyl-sn-glycero-3-phospho-(1'-sn-glycerol) + CoA [RHEA:37807]
  decanoyl-CoA + 1-hexadecanoyl-sn-glycero-3-phosphocholine = 1-hexadecanoyl-2-decanoyl-sn-glycero-3-phosphocholine + CoA [RHEA:37863]
  octanoyl-CoA + 1-hexadecanoyl-sn-glycero-3-phosphocholine = 1-hexadecanoyl-2-octanoyl-sn-glycero-3-phosphocholine + CoA [RHEA:37859]
  a 1-acyl-sn-glycero-3-phosphate + hexadecanoyl-CoA = 1-acyl-2-hexadecanoyl-sn-glycero-3-phosphate + CoA [RHEA:33315]
  1-eicosanoyl-sn-glycero-3-phosphocholine + hexadecanoyl-CoA = 1-eicosanoyl-2-hexadecanoyl-sn-glycero-3-phosphocholine + CoA [RHEA:37843]
  1-O-hexadecyl-sn-glycero-3-phosphocholine + hexadecanoyl-CoA = 1-O-hexadecyl-2-hexadecanoyl-sn-glycero-3-phosphocholine + CoA [RHEA:37811]
  a 1-O-(1Z-alkenyl)-sn-glycero-3-phosphocholine + hexadecanoyl-CoA = 1-O-(1Z)-alkenyl-2-hexadecanoyl-sn-glycero-3-phosphocholine + CoA [RHEA:37819]
  tetradecanoyl-CoA + 1-hexadecanoyl-sn-glycero-3-phosphocholine = 1-hexadecanoyl-2-tetradecanoyl-sn-glycero-3-phosphocholine + CoA [RHEA:37867]
Member: 1-acylglycerophosphocholine O-acyltransferase (EC 2.3.1.23); 1-acylglycerol-3-phosphate O-acyltransferase (EC 2.3.1.51); 1-alkylglycerophosphocholine O-acetyltransferase (EC 2.3.1.67); plasmalogen synthase (EC 2.3.1.25). Genes: LPCAT1 (U3CYN0)
  a 1-acyl-sn-glycero-3-phosphocholine + an acyl-CoA = a 1,2-diacyl-sn-glycero-3-phosphocholine + CoA [RHEA:12937]
  1-hexadecanoyl-sn-glycero-3-phosphocholine + (9Z)-octadecenoyl-CoA = 1-hexadecanoyl-2-(9Z-octadecenoyl)-sn-glycero-3-phosphocholine + CoA [RHEA:35991]
  a 1-acyl-sn-glycero-3-phosphate + an acyl-CoA = a 1,2-diacyl-sn-glycero-3-phosphate + CoA [RHEA:19709]
  (9Z,12Z)-octadecadienoyl-CoA + 1-hexadecanoyl-sn-glycero-3-phosphocholine = 1-hexadecanoyl-2-(9Z,12Z-octadecadienoyl)-sn-glycero-3-phosphocholine + CoA [RHEA:35995]
  a 1-O-alkyl-sn-glycero-3-phosphocholine + acetyl-CoA = a 1-O-alkyl-2-acetyl-sn-glycero-3-phosphocholine + CoA [RHEA:18461]
  1-tetradecanoyl-sn-glycero-3-phosphocholine + hexadecanoyl-CoA = 1-tetradecanoyl-2-hexadecanoyl-sn-glycero-3-phosphocholine + CoA [RHEA:37655]
  dodecanoyl-CoA + 1-hexadecanoyl-sn-glycero-3-phosphocholine = 1-hexadecanoyl-2-dodecanoyl-sn-glycero-3-phosphocholine + CoA [RHEA:37515]
  1-hexadecanoyl-sn-glycero-3-phosphocholine + hexadecanoyl-CoA = 1,2-dihexadecanoyl-sn-glycero-3-phosphocholine + CoA [RHEA:35983]
  a 1-O-(1Z-alkenyl)-sn-glycero-3-phosphocholine + an acyl-CoA = a 1-O-(1Z-alkenyl)-2-acyl-sn-glycero-3-phosphocholine + CoA [RHEA:10344]
  1-dodecanoyl-sn-glycero-3-phosphocholine + hexadecanoyl-CoA = 1-dodecanoyl-2-hexadecanoyl-sn-glycero-3-phosphocholine + CoA [RHEA:37511]
  1-O-hexadecyl-sn-glycero-3-phosphocholine + acetyl-CoA = 1-O-hexadecyl-2-acetyl-sn-glycero-3-phosphocholine + CoA [RHEA:37719]
  1-octadecanoyl-sn-glycero-3-phosphocholine + hexadecanoyl-CoA = 1-octadecanoyl-2-hexadecanoyl-sn-glycero-3-phosphocholine + CoA [RHEA:37527]
  1-hexadecanoyl-sn-glycero-3-phosphocholine + acetyl-CoA = 1-hexadecanoyl-2-acetyl-sn-glycero-3-phosphocholine + CoA [RHEA:37703]
  1-(9Z-octadecenoyl)-sn-glycero-3-phosphocholine + hexadecanoyl-CoA = 1-(9Z-octadecenoyl)-2-hexadecanoyl-sn-glycero-3-phosphocholine + CoA [RHEA:37383]
  a 1-acyl-sn-glycero-3-phosphocholine + hexadecanoyl-CoA = 1-acyl-2-hexadecanoyl-sn-glycero-3-phosphocholine + CoA [RHEA:37803]
  (4Z,7Z,10Z,13Z,16Z,19Z)-docosahexaenoyl-CoA + 1-hexadecanoyl-sn-glycero-3-phosphocholine = 1-hexadecanoyl-2-(4Z,7Z,10Z,13Z,16Z,19Z-docosahexaenoyl)-sn-glycero-3-phosphocholine + CoA [RHEA:37475]
  1-acyl-sn-glycero-3-phospho-(1'-sn-glycerol) + an acyl-CoA = a 1,2-diacyl-sn-glycero-3-phospho-(1'-sn-glycerol) + CoA [RHEA:33203]
  eicosanoyl-CoA + 1-hexadecanoyl-sn-glycero-3-phosphocholine = 1-hexadecanoyl-2-eicosanoyl-sn-glycero-3-phosphocholine + CoA [RHEA:43264]
  octanoyl-CoA + 1-hexadecanoyl-sn-glycero-3-phosphocholine = 1-hexadecanoyl-2-octanoyl-sn-glycero-3-phosphocholine + CoA [RHEA:37859]
  1-hexadecanoyl-sn-glycero-3-phospho-(1'-sn-glycerol) + hexadecanoyl-CoA = 1,2-dihexadecanoyl-sn-glycero-3-phospho-(1'-sn-glycerol) + CoA [RHEA:35851]
  hexanoyl-CoA + 1-hexadecanoyl-sn-glycero-3-phosphocholine = 1-hexadecanoyl-2-hexanoyl-sn-glycero-3-phosphocholine + CoA [RHEA:37855]
  a 1-acyl-sn-glycero-3-phosphate + hexadecanoyl-CoA = 1-acyl-2-hexadecanoyl-sn-glycero-3-phosphate + CoA [RHEA:33315]
  1-O-hexadecyl-sn-glycero-3-phosphocholine + hexadecanoyl-CoA = 1-O-hexadecyl-2-hexadecanoyl-sn-glycero-3-phosphocholine + CoA [RHEA:37811]
  1-acyl-sn-glycero-3-phospho-(1'-sn-glycerol) + hexadecanoyl-CoA = 1-acyl-2-hexadecanoyl-sn-glycero-3-phospho-(1'-sn-glycerol) + CoA [RHEA:37807]
  1-O-octadecyl-sn-glycero-3-phosphocholine + hexadecanoyl-CoA = 1-O-octadecyl-2-hexadecanoyl-sn-glycero-3-phosphocholine + CoA [RHEA:37839]
  a 1-O-(1Z-alkenyl)-sn-glycero-3-phosphocholine + hexadecanoyl-CoA = 1-O-(1Z)-alkenyl-2-hexadecanoyl-sn-glycero-3-phosphocholine + CoA [RHEA:37819]
  decanoyl-CoA + 1-hexadecanoyl-sn-glycero-3-phosphocholine = 1-hexadecanoyl-2-decanoyl-sn-glycero-3-phosphocholine + CoA [RHEA:37863]
  1-eicosanoyl-sn-glycero-3-phosphocholine + hexadecanoyl-CoA = 1-eicosanoyl-2-hexadecanoyl-sn-glycero-3-phosphocholine + CoA [RHEA:37843]
  tetradecanoyl-CoA + 1-hexadecanoyl-sn-glycero-3-phosphocholine = 1-hexadecanoyl-2-tetradecanoyl-sn-glycero-3-phosphocholine + CoA [RHEA:37867]
Member: 1-acylglycerophosphocholine O-acyltransferase (EC 2.3.1.23); 1-acylglycerol-3-phosphate O-acyltransferase (EC 2.3.1.51); 1-alkylglycerophosphocholine O-acetyltransferase (EC 2.3.1.67); plasmalogen synthase (EC 2.3.1.25). Genes: LPCAT1 (U3D2U1)
  a 1-acyl-sn-glycero-3-phosphocholine + an acyl-CoA = a 1,2-diacyl-sn-glycero-3-phosphocholine + CoA [RHEA:12937]
  1-hexadecanoyl-sn-glycero-3-phosphocholine + (9Z)-octadecenoyl-CoA = 1-hexadecanoyl-2-(9Z-octadecenoyl)-sn-glycero-3-phosphocholine + CoA [RHEA:35991]
  (9Z,12Z)-octadecadienoyl-CoA + 1-hexadecanoyl-sn-glycero-3-phosphocholine = 1-hexadecanoyl-2-(9Z,12Z-octadecadienoyl)-sn-glycero-3-phosphocholine + CoA [RHEA:35995]
  a 1-acyl-sn-glycero-3-phosphate + an acyl-CoA = a 1,2-diacyl-sn-glycero-3-phosphate + CoA [RHEA:19709]
  a 1-O-alkyl-sn-glycero-3-phosphocholine + acetyl-CoA = a 1-O-alkyl-2-acetyl-sn-glycero-3-phosphocholine + CoA [RHEA:18461]
  1-(9Z-octadecenoyl)-sn-glycero-3-phosphocholine + hexadecanoyl-CoA = 1-(9Z-octadecenoyl)-2-hexadecanoyl-sn-glycero-3-phosphocholine + CoA [RHEA:37383]
  1-O-hexadecyl-sn-glycero-3-phosphocholine + acetyl-CoA = 1-O-hexadecyl-2-acetyl-sn-glycero-3-phosphocholine + CoA [RHEA:37719]
  1-hexadecanoyl-sn-glycero-3-phosphocholine + acetyl-CoA = 1-hexadecanoyl-2-acetyl-sn-glycero-3-phosphocholine + CoA [RHEA:37703]
  1-hexadecanoyl-sn-glycero-3-phosphocholine + hexadecanoyl-CoA = 1,2-dihexadecanoyl-sn-glycero-3-phosphocholine + CoA [RHEA:35983]
  dodecanoyl-CoA + 1-hexadecanoyl-sn-glycero-3-phosphocholine = 1-hexadecanoyl-2-dodecanoyl-sn-glycero-3-phosphocholine + CoA [RHEA:37515]
  1-octadecanoyl-sn-glycero-3-phosphocholine + hexadecanoyl-CoA = 1-octadecanoyl-2-hexadecanoyl-sn-glycero-3-phosphocholine + CoA [RHEA:37527]
  a 1-O-(1Z-alkenyl)-sn-glycero-3-phosphocholine + an acyl-CoA = a 1-O-(1Z-alkenyl)-2-acyl-sn-glycero-3-phosphocholine + CoA [RHEA:10344]
  1-dodecanoyl-sn-glycero-3-phosphocholine + hexadecanoyl-CoA = 1-dodecanoyl-2-hexadecanoyl-sn-glycero-3-phosphocholine + CoA [RHEA:37511]
  1-tetradecanoyl-sn-glycero-3-phosphocholine + hexadecanoyl-CoA = 1-tetradecanoyl-2-hexadecanoyl-sn-glycero-3-phosphocholine + CoA [RHEA:37655]
  a 1-acyl-sn-glycero-3-phosphocholine + hexadecanoyl-CoA = 1-acyl-2-hexadecanoyl-sn-glycero-3-phosphocholine + CoA [RHEA:37803]
  (4Z,7Z,10Z,13Z,16Z,19Z)-docosahexaenoyl-CoA + 1-hexadecanoyl-sn-glycero-3-phosphocholine = 1-hexadecanoyl-2-(4Z,7Z,10Z,13Z,16Z,19Z-docosahexaenoyl)-sn-glycero-3-phosphocholine + CoA [RHEA:37475]
  1-acyl-sn-glycero-3-phospho-(1'-sn-glycerol) + an acyl-CoA = a 1,2-diacyl-sn-glycero-3-phospho-(1'-sn-glycerol) + CoA [RHEA:33203]
  octanoyl-CoA + 1-hexadecanoyl-sn-glycero-3-phosphocholine = 1-hexadecanoyl-2-octanoyl-sn-glycero-3-phosphocholine + CoA [RHEA:37859]
  a 1-O-(1Z-alkenyl)-sn-glycero-3-phosphocholine + hexadecanoyl-CoA = 1-O-(1Z)-alkenyl-2-hexadecanoyl-sn-glycero-3-phosphocholine + CoA [RHEA:37819]
  1-O-hexadecyl-sn-glycero-3-phosphocholine + hexadecanoyl-CoA = 1-O-hexadecyl-2-hexadecanoyl-sn-glycero-3-phosphocholine + CoA [RHEA:37811]
  a 1-acyl-sn-glycero-3-phosphate + hexadecanoyl-CoA = 1-acyl-2-hexadecanoyl-sn-glycero-3-phosphate + CoA [RHEA:33315]
  decanoyl-CoA + 1-hexadecanoyl-sn-glycero-3-phosphocholine = 1-hexadecanoyl-2-decanoyl-sn-glycero-3-phosphocholine + CoA [RHEA:37863]
  1-acyl-sn-glycero-3-phospho-(1'-sn-glycerol) + hexadecanoyl-CoA = 1-acyl-2-hexadecanoyl-sn-glycero-3-phospho-(1'-sn-glycerol) + CoA [RHEA:37807]
  1-O-octadecyl-sn-glycero-3-phosphocholine + hexadecanoyl-CoA = 1-O-octadecyl-2-hexadecanoyl-sn-glycero-3-phosphocholine + CoA [RHEA:37839]
  tetradecanoyl-CoA + 1-hexadecanoyl-sn-glycero-3-phosphocholine = 1-hexadecanoyl-2-tetradecanoyl-sn-glycero-3-phosphocholine + CoA [RHEA:37867]
  eicosanoyl-CoA + 1-hexadecanoyl-sn-glycero-3-phosphocholine = 1-hexadecanoyl-2-eicosanoyl-sn-glycero-3-phosphocholine + CoA [RHEA:43264]
  1-eicosanoyl-sn-glycero-3-phosphocholine + hexadecanoyl-CoA = 1-eicosanoyl-2-hexadecanoyl-sn-glycero-3-phosphocholine + CoA [RHEA:37843]
  1-hexadecanoyl-sn-glycero-3-phospho-(1'-sn-glycerol) + hexadecanoyl-CoA = 1,2-dihexadecanoyl-sn-glycero-3-phospho-(1'-sn-glycerol) + CoA [RHEA:35851]
  hexanoyl-CoA + 1-hexadecanoyl-sn-glycero-3-phosphocholine = 1-hexadecanoyl-2-hexanoyl-sn-glycero-3-phosphocholine + CoA [RHEA:37855]
